A KEGG organism pathway
Organism: Methylomagnum ishizawai (Prokaryotes > Bacteria > other Gammaproteobacteria > Methylomagnum)
Derived from the reference map by orthology, which does not show that the pathway is active here.

[Reaction sequence 1]
1. UDP => dUDP. dUDP + Thioredoxin disulfide + H2O <=> Thioredoxin + UDP (R02018, EC 1.17.4.1). Catalysed by ribonucleoside-diphosphate reductase alpha chain: MishRS11D_28240, MishRS11D_35240; ribonucleoside-diphosphate reductase beta chain: nrdB (MishRS11D_30970).
2. dUDP <=> dUTP. ATP + dUDP <=> ADP + dUTP (R02331, EC 2.7.4.6). Catalysed by nucleoside-diphosphate kinase: ndk (MishRS11D_03550).
3. dUTP => dUMP. dUTP + H2O <=> dUMP + Diphosphate (R02100, EC 3.6.1.23). Catalysed by dUTP diphosphatase: dut (MishRS11D_06900).
4. dUMP => dTMP. dUMP + 5,10-Methylenetetrahydrofolate <=> Dihydrofolate + dTMP (R02101, EC 2.1.1.45). Catalysed by thymidylate synthase: thyA (MishRS11D_01650).
5. dTMP => dTDP. ATP + dTMP <=> ADP + dTDP (R02094, EC 2.7.4.9). Catalysed by dTMP kinase: tmk (MishRS11D_17550).
6. dTDP <=> dTTP. ATP + dTDP <=> ADP + dTTP (R02093, EC 2.7.4.6). Catalysed by nucleoside-diphosphate kinase: ndk.

[Reaction sequence 2]
1. UMP <=> UDP. ATP + UMP <=> ADP + UDP (R00158, EC 2.7.4.22). Catalysed by uridylate kinase: pyrH (MishRS11D_38290).
2. UDP <=> UTP. ATP + UDP <=> ADP + UTP (R00156, EC 2.7.4.6). Catalysed by nucleoside-diphosphate kinase: ndk.
3. UTP => CTP. ATP + UTP + Ammonia <=> ADP + Orthophosphate + CTP (R00571, EC 6.3.4.2). Catalysed by CTP synthase: pyrG (MishRS11D_13550). Alternatively: ATP + UTP + L-Glutamine + H2O <=> ADP + Orthophosphate + CTP + L-Glutamate (R00573, EC 6.3.4.2). Catalysed by CTP synthase: pyrG.
4. CTP <=> CDP. ATP + CDP <=> ADP + CTP (R00570, EC 2.7.4.6). Catalysed by nucleoside-diphosphate kinase: ndk.

[Reaction sequence 3]
1. ADP => dADP. dADP + Thioredoxin disulfide + H2O <=> Thioredoxin + ADP (R02017, EC 1.17.4.1). Catalysed by ribonucleoside-diphosphate reductase alpha chain: MishRS11D_28240, MishRS11D_35240; ribonucleoside-diphosphate reductase beta chain: nrdB.
2. dADP => dATP. ATP + dADP <=> ADP + dATP (R01137, EC 2.7.4.6). Catalysed by nucleoside-diphosphate kinase: ndk.
3. New starting compound: GDP => dGDP. dGDP + Thioredoxin disulfide + H2O <=> GDP + Thioredoxin (R02019, EC 1.17.4.1). Catalysed by ribonucleoside-diphosphate reductase alpha chain: MishRS11D_28240, MishRS11D_35240; ribonucleoside-diphosphate reductase beta chain: nrdB.
4. dGDP => dGTP. ATP + dGDP <=> ADP + dGTP (R01857, EC 2.7.4.6). Catalysed by nucleoside-diphosphate kinase: ndk.
5. New starting compound: CDP => dCDP. dCDP + Thioredoxin disulfide + H2O <=> Thioredoxin + CDP (R02024, EC 1.17.4.1). Catalysed by ribonucleoside-diphosphate reductase alpha chain: MishRS11D_28240, MishRS11D_35240; ribonucleoside-diphosphate reductase beta chain: nrdB.
6. dCDP <=> dCTP. ATP + dCDP <=> ADP + dCTP (R02326, EC 2.7.4.6). Catalysed by nucleoside-diphosphate kinase: ndk.
7. New starting compound: UDP => dUDP. Reaction R02018 (MishRS11D_28240, MishRS11D_35240, nrdB), as in step 1 of reaction sequence 1.
8. dUDP <=> dUTP. Reaction R02331 (ndk), as in step 2 of reaction sequence 1.

[Reaction sequence 4]
1. L-Glutamine => Carbamoyl phosphate. 2 ATP + L-Glutamine + HCO3- + H2O <=> 2 ADP + Orthophosphate + L-Glutamate + Carbamoyl phosphate (R00575, EC 6.3.5.5). Catalysed by carbamoyl-phosphate synthase large subunit: MishRS11D_28350; carbamoyl-phosphate synthase small subunit: carA (MishRS11D_28360).
2. Carbamoyl phosphate => N-Carbamoyl-L-aspartate. Carbamoyl phosphate + L-Aspartate <=> Orthophosphate + N-Carbamoyl-L-aspartate (R01397, EC 2.1.3.2). Catalysed by aspartate carbamoyltransferase catalytic subunit: pyrB (MishRS11D_05800).
3. N-Carbamoyl-L-aspartate <=> (S)-Dihydroorotate. (S)-Dihydroorotate + H2O <=> N-Carbamoyl-L-aspartate (R01993, EC 3.5.2.3). Catalysed by dihydroorotase: pyrC_1 (MishRS11D_05790), pyrC_2 (MishRS11D_35970).
4. (S)-Dihydroorotate <=> Orotate. (S)-Dihydroorotate + Fumarate <=> Orotate + Succinate (R01867, EC 1.3.98.1). Catalysed by dihydroorotate dehydrogenase (fumarate): MishRS11D_17740. Alternatively: (S)-Dihydroorotate + Quinone <=> Orotate + Hydroquinone (R01868, EC 1.3.5.2). Catalysed by dihydroorotate dehydrogenase: pyrD (MishRS11D_06690).
5. Orotate + 5-Phospho-alpha-D-ribose 1-diphosphate <=> Orotidine 5'-phosphate. Orotidine 5'-phosphate + Diphosphate <=> Orotate + 5-Phospho-alpha-D-ribose 1-diphosphate (R01870, EC 2.4.2.10). Catalysed by orotate phosphoribosyltransferase: pyrE (MishRS11D_06860).
6. Orotidine 5'-phosphate => UMP. Orotidine 5'-phosphate <=> UMP + CO2 (R00965, EC 4.1.1.23). Catalysed by orotidine-5'-phosphate decarboxylase: pyrF (MishRS11D_17320).

[Further reactions]
  Uracil => UMP. UMP + Diphosphate <=> Uracil + 5-Phospho-alpha-D-ribose 1-diphosphate (R00966, EC 2.4.2.9). Catalysed by pyrimidine operon attenuation protein / uracil phosphoribosyltransferase: pyrR (MishRS11D_05810).
  UMP => Uridine. UMP + H2O <=> Uridine + Orthophosphate (R00963, EC 3.1.3.5). Catalysed by 5'-nucleotidase: MishRS11D_16540, MishRS11D_19580; 5'/3'-nucleotidase: surE (MishRS11D_20500).
  Uridine <=> Uracil. Uridine + Orthophosphate <=> Uracil + alpha-D-Ribose 1-phosphate (R01876, EC 2.4.2.2). Catalysed by purine/pyrimidine-nucleoside phosphorylase: MishRS11D_18910.
  dUMP => dUDP. ATP + dUMP <=> ADP + dUDP (R02098, EC 2.7.4.9). Catalysed by dTMP kinase: tmk.
  dUMP => Deoxyuridine. dUMP + H2O <=> Deoxyuridine + Orthophosphate (R02102, EC 3.1.3.5). Catalysed by 5'-nucleotidase: MishRS11D_16540, MishRS11D_19580; 5'/3'-nucleotidase: surE.
  dTMP => Thymidine. dTMP + H2O <=> Thymidine + Orthophosphate (R01569, EC 3.1.3.5). Catalysed by 5'-nucleotidase: MishRS11D_16540, MishRS11D_19580; 5'/3'-nucleotidase: surE.
  Thymidine <=> Thymine + 2-Deoxy-D-ribose 1-phosphate. Thymidine + Orthophosphate <=> Thymine + 2-Deoxy-D-ribose 1-phosphate (R01570, EC 2.4.2.2). Catalysed by purine/pyrimidine-nucleoside phosphorylase: MishRS11D_18910.
  dTTP => dTMP. dTTP + H2O <=> dTMP + Diphosphate (R11323, EC 3.6.1.9, 3.6.1.-). Catalysed by nucleoside triphosphate diphosphatase: MishRS11D_05100; nucleoside triphosphate pyrophosphatase: MishRS11D_37310.
  UTP => UMP. UTP + H2O <=> UMP + Diphosphate (R00662, EC 3.6.1.9, 3.6.1.-). Catalysed by nucleoside triphosphate diphosphatase: MishRS11D_05100; nucleoside triphosphate pyrophosphatase: MishRS11D_37310; UTP pyrophosphatase: MishRS11D_41790.
  CTP => CMP. CTP + H2O <=> CMP + Diphosphate (R00515, EC 3.6.1.9, 3.6.1.-). Catalysed by nucleoside triphosphate diphosphatase: MishRS11D_05100; nucleoside triphosphate pyrophosphatase: MishRS11D_37310.
  Cytosine <=> Cytidine. Cytidine + Orthophosphate <=> Cytosine + alpha-D-Ribose 1-phosphate (R02296, EC 2.4.2.2). Catalysed by purine/pyrimidine-nucleoside phosphorylase: MishRS11D_18910.
  CMP => Cytidine. CMP + H2O <=> Cytidine + Orthophosphate (R00511, EC 3.1.3.5). Catalysed by 5'-nucleotidase: MishRS11D_16540, MishRS11D_19580; 5'/3'-nucleotidase: surE.
  CMP <=> CDP. ATP + CMP <=> ADP + CDP (R00512, EC 2.7.4.25). Catalysed by CMP/dCMP kinase: cmk (MishRS11D_14780).
  dCMP => Deoxycytidine. dCMP + H2O <=> Deoxycytidine + Orthophosphate (R01664, EC 3.1.3.5). Catalysed by 5'-nucleotidase: MishRS11D_16540, MishRS11D_19580; 5'/3'-nucleotidase: surE.
  dCMP <=> dCDP. ATP + dCMP <=> ADP + dCDP (R01665, EC 2.7.4.25). Catalysed by CMP/dCMP kinase: cmk.
  2'-Deoxy-5-hydroxymethylcytidine-5'-diphosphate => 2'-Deoxy-5-hydroxymethylcytidine-5'-triphosphate. 2'-Deoxy-5-hydroxymethylcytidine-5'-diphosphate + ATP <=> 2'-Deoxy-5-hydroxymethylcytidine-5'-triphosphate + ADP (R00139, EC 2.7.4.6). Catalysed by nucleoside-diphosphate kinase: ndk.
  dCTP => dUTP. dCTP + H2O <=> dUTP + Ammonia (R02325, EC 3.5.4.13). Catalysed by dCTP deaminase: dcd (MishRS11D_16760).
  3'-UMP => Uridine. 3'-UMP + H2O <=> Uridine + Orthophosphate (R01877, EC 3.1.3.6). Catalysed by 5'/3'-nucleotidase: surE.
  3'-CMP => Cytidine. 3'-CMP + H2O <=> Cytidine + Orthophosphate (R02370, EC 3.1.3.6). Catalysed by 5'/3'-nucleotidase: surE.

Name of this pathway: Pyrimidine metabolism - Methylomagnum ishizawai
KEGG pathway misz00240
Class: Metabolism > Nucleotide metabolism

[Modules complete in this genome]
  Pyrimidine ribonucleotide biosynthesis, UMP => UDP/UTP,CDP/CTP (M00052)
  Deoxyribonucleotide biosynthesis, ADP/GDP/CDP/UDP => dATP/dGTP/dCTP/dUTP (M00053)
  Pyrimidine deoxyribonucleotide biosynthesis, UDP => dTTP (M00938)
